Vesicle trafficking > ER export trafficking > protein cargo receptor activities > P24 GPI-anchor protein cargo receptor complex
Populus trichocarpa, MapMan bin assignment (PLAZA 5.0)

Identifier: 22.1.2.1
Parent bin: Vesicle trafficking > ER export trafficking > protein cargo receptor activities
Child terms with annotated genes: Vesicle trafficking > ER export trafficking > protein cargo receptor activities > P24 GPI-anchor protein cargo receptor complex > component p24-beta (2); Vesicle trafficking > ER export trafficking > protein cargo receptor activities > P24 GPI-anchor protein cargo receptor complex > component p24-delta (8)

Vesicle trafficking > ER export trafficking > protein cargo receptor activities > P24 GPI-anchor protein cargo receptor complex > component p24-beta (2):
- LOC7498055 (transmembrane emp24 domain-containing protein p24beta3)
- LOC7485116 (transmembrane emp24 domain-containing protein p24beta2)

Vesicle trafficking > ER export trafficking > protein cargo receptor activities > P24 GPI-anchor protein cargo receptor complex > component p24-delta (8):
LOC112325463, LOC18097724, LOC7461538, LOC7463165, LOC7473007, LOC7481561, LOC7495989, LOC7498188
